A KEGG organism pathway
Organism: Aeoliella fuhlenseeensis SH292
Genes are placed on KEGG's reference pathway by orthology. The organism may not use every step.
Only part of this genome's gene assignments is listed here.

## Reactions
* S-Methyl-5-thio-D-ribose 1-phosphate <=> S-Methyl-5-thio-D-ribulose 1-phosphate (R04420, EC 5.3.1.23). Catalysed by methylthioribose-1-phosphate isomerase: mtnA (SH292x_000137).

The pathway described above: Cysteine and methionine metabolism - Aeoliella fuhlenseeensis SH292
KEGG pathway aek00270
Class: Metabolism > Amino acid metabolism
